(R)-mevalonate biosynthesis in Saitoella complicata NRRL Y-17804

Class: Metabolic intermediate biosynthesis. Proteins placed by automatic annotation (unreviewed entries).

Sub-pathway: (R)-mevalonate from acetyl-CoA
Step 3 of 3: hydroxymethylglutaryl-CoA reductase (NADPH) (EC 1.1.1.34). Genes: G7K_4352-t1 (A0A0E9NLD0)
  (R)-mevalonate + 2 NADP(+) + CoA = (3S)-3-hydroxy-3-methylglutaryl-CoA + 2 NADPH + 2 H(+) [RHEA:15989]
